Organism: Azomonas agilis. Proteins placed by automatic annotation (unreviewed entries).

Member: dTDP-4-dehydrorhamnose 3,5-epimerase (EC 5.1.3.13). Genes: LX59_02907 (A0A562HZX2)
  dTDP-4-dehydro-6-deoxy-alpha-D-glucose = dTDP-4-dehydro-beta-L-rhamnose [RHEA:16969]
Member: dTDP-4-dehydrorhamnose reductase (EC 1.1.1.133). Genes: LX59_02909 (A0A562HZX8), LX59_00181 (A0A562J375)
  dTDP-beta-L-rhamnose + NADP(+) = dTDP-4-dehydro-beta-L-rhamnose + NADPH + H(+) [RHEA:21796]

Pathway: dTDP-L-rhamnose biosynthesis (carbohydrate biosynthesis) in Azomonas agilis.
